L-arginine biosynthesis IV (archaebacteria) in Roseitalea porphyridii
Subsystem of Roseitalea-porphyridii (paromita98/RECONSTRUCTION-OF-GENOME-SCALE-METABOLIC-MODEL), a genome-scale metabolic model of Roseitalea porphyridii. It holds 5 reactions and 4 genes.

- H2O + 2 ATP + L-Glutamine + H2CO3 => Phosphate + 2 H+ + 2 ADP + L-Glutamate + Carbamoylphosphate in the cytosol. hydrogen-carbonate:L-glutamine amido-ligase (ADP-forming, carbamate-phosphorylating) (EC 6.3.5.5, 2.7.2.9), encoded by NZ_CP036532_1_1050653_1047240 and NZ_CP036532_1_1054026_1052833.
- Carbamoylphosphate + Ornithine => Phosphate + H+ + Citrulline in the cytosol. Carbamoyl-phosphate:L-ornithine carbamoyltransferase (EC 2.1.3.3), no gene assigned.
- ATP + Citrulline + L-Aspartate => PPi + 2 H+ + AMP + L-Argininosuccinate in the cytosol. L-Citrulline:L-aspartate ligase (AMP-forming) (EC 6.3.4.5), encoded by NZ_CP036532_1_131456_132619.
- L-Argininosuccinate <=> Fumarate + L-Arginine in the cytosol. 2-(Nomega-L-arginino)succinate arginine-lyase (fumarate-forming) (EC 4.3.2.1), encoded by NZ_CP036532_1_81459_82835.
- NH3 + 2 ATP + H2CO3 => Phosphate + 2 H+ + 2 ADP + Carbamoylphosphate in the cytosol. rxn07456 (EC 6.3.5.5, 2.7.2.9), encoded by NZ_CP036532_1_1050653_1047240 and NZ_CP036532_1_1054026_1052833.